Organism: Pseudochrobactrum saccharolyticum. Proteins placed by automatic annotation (unreviewed entries).

Member: ureidoglycolate lyase (EC 4.3.2.3). Genes: allA (HNQ68_000103, A0A7W8AHY2)
  (S)-ureidoglycolate = urea + glyoxylate [RHEA:11304]

Pathway: (S)-allantoin degradation (nitrogen metabolism) in Pseudochrobactrum saccharolyticum.
